Gut microbiome atlas model msp_1145: Exchange and demand reactions
Organism: unclassified Lachnospiraceae (metagenomic species pangenome msp_1145)
135 reactions.

Boundary reactions, boundary, both ways: Cl-; Cu2+; Mg; Ca2+; H2O; H2; Fe2+; fe3; L-Alanine; L-Arginine; L-Asparagine; L-Aspartate; L-Cysteine; L-Glutamate; L-Glutamine; L-Histidine; L-Isoleucine; L-Leucine; L-Lysine; L-Methionine; L-Phenylalanine; L-Threonine; L-Tryptophan; L-Tyrosine; L-Valine; Glycine; L-Proline; Mn2+; Co2+; Folate; H+; Zn2+; L-Serine.

Boundary reactions, boundary, closed by default: Sulfate; NH3; Nitrite; O2; H2S; Amylotriose; BIOT; Cytidine; Cytosine; D-Alanine; Deoxyguanosine; Deoxyinosine; Deoxyuridine; Glycerol; GSH; Guanine; Homocysteine; L-Inositol; Ornithine; PPi; XAN; 5'-Deoxyadenosine; Calomide; Citrate; Cys-Gly; Glycolaldehyde; Maltohexaose; Methanol; N-Acetyl-D-glucosamine; Putrescine; Sorbitol; Spermidine; Taurine; Thiamin; TRHL; Tryptamine; Tyramine; Oxidized glutathione; Adenine; Nicotinamide; 4-Hydroxybenzoate; D-Glutamate; Siroheme; Menaquinone 7; 2-Demethylmenaquinone 8; Menaquinone 8; Ubiquinone-8; ABEE; Neu5Ac; Nicotinamide ribonucleotide; L-Fucose; Arabinan; Linolenate; Amylose; Linoleate; Melitose; H2O2; NO; Sulfite.

Boundary reactions, boundary, leaves the system: Biomass; Butyrate; D-Lactate; Ethanol; Formate; L-Lactate; Propionate; CO2; Acetate; Succinate; Acetaldehyde; Choline; Acetoacetate; Formaldehyde; Fumarate; indol; Isovaleric acid.

Boundary reactions, boundary, enters the system: Phosphate; D-Glucose; Adenosine; AMP; Deoxyadenosine; Deoxycytidine; D-Ribose; Heme; HYXN; Inosine; LACT; L-Arabinose; Maltose; Niacin; Pyridoxal; Riboflavin; Sucrose; Thyminose; Uracil; Uridine; PAN; D-Fructose; D-Mannose; beta D-Galactose; Starch; Melibiose.